Organism: Setaria italica
Source: MapMan bin assignment (PLAZA 5.0)

Genes assigned to this bin (2):
- Seita.1G181300
- Seita.1G181500

MapMan bin: Polyamine metabolism > putrescine biosynthesis > plastidial/nuclear pathway > N-carbamoylputrescine amidohydrolase
Identifier: 8.1.1.3
Parent bin: Polyamine metabolism > putrescine biosynthesis > plastidial/nuclear pathway
